Organism: Durio zibethinus
Source: MapMan bin assignment (PLAZA 5.0)

Component LUX (1):
Duzib170G0972

Component ELF3 (4):
Duzib235G0132, Duzib235G1352, Duzib192G1016, Duzib187G1876

Component ELF4 (9):
Duzib114G0089, Duzib128G1970, Duzib150G0719, Duzib150G0944, Duzib160G0800, Duzib168G1633, Duzib187G0442, Duzib192G0215, Duzib235G1373

MapMan bin: Multi-process regulation > circadian clock system > evening element regulation > Evening Complex (EC)
Identifier: 27.1.6.3
Parent bin: Multi-process regulation > circadian clock system > evening element regulation
Child terms with annotated genes: Multi-process regulation > circadian clock system > evening element regulation > Evening Complex (EC) > component LUX (1); Multi-process regulation > circadian clock system > evening element regulation > Evening Complex (EC) > component ELF3 (4); Multi-process regulation > circadian clock system > evening element regulation > Evening Complex (EC) > component ELF4 (9)
